Organism: Mus musculus
Category: Metabolite Pathway / Disease

## Description
Isovaleric acidemia (IVA) is caused by mutation in the isovaleryl CoA dehydrogenase gene. Isovaleryl CoA dehydrogenase is part of the acyl-CoA dehydrogenase family and is involved in the catabolism of leucine. A defect in this enzyme causes accumulation of ammonia, ketone bodies, Isovaleryl/2-Methylbutyrylcarnitine (C5) in blood; carnitine in plasma; creatinine, and glucose in serum; 3-Hydroxybutyric acid, 3-Hydroxyisovaleric acid, 4-Hydroxyvaleric acid, acetyltryptophan, glycine, acylcarnitin, isovalerylasparagine, isovalerylglycine, isovaleryllysine, isovalerylhistidine and isovaleryltryptophan in urine. Symptoms include encephalopathy, ketosis, metabolic acidosis, pancreatitis, sweaty feet odor, and thrombocytopenia.

## Steps
1. Oxoglutaric acid + (S)-beta-Aminoisobutyric acid <=> L-Glutamic acid + (S)-Methylmalonic acid semialdehyde; catalysed by 4-aminobutyrate aminotransferase, mitochondrial (Abat); in Mitochondrion
2. Water + (S)-Methylmalonic acid semialdehyde + Oxygen => Methylmalonic acid + Hydrogen peroxide; in Mitochondrion
3. Methylmalonic acid => R-Methylmalonyl-CoA; in Mitochondrion
4. R-Methylmalonyl-CoA => Succinyl-CoA; catalysed by Methylmalonyl-CoA mutase, mitochondrial; EC 5.4.99.2; in Mitochondrion
5. NAD + Water + (S)-Methylmalonic acid semialdehyde => Methylmalonic acid + NADH; catalysed by Aldehyde dehydrogenase, mitochondrial (Aldh16a1); EC 1.2.1.3; in Mitochondrion
6. NAD + Water + (S)-Methylmalonic acid semialdehyde + Coenzyme A => Propionyl-CoA + Hydrogen carbonate + NADH; catalysed by Methylmalonate-semialdehyde dehydrogenase [acylating], mitochondrial (Aldh7a1); in Mitochondrion
7. Adenosine triphosphate + Propionyl-CoA + Hydrogen carbonate => S-Methylmalonyl-CoA + Adenosine diphosphate + Phosphate; catalysed by Propionyl-CoA carboxylase beta chain, mitochondrial (Pccb), Pyruvate carboxylase, mitochondrial (Pc); EC 6.4.1.3; in Mitochondrion
8. S-Methylmalonyl-CoA => R-Methylmalonyl-CoA; EC 5.1.99.1; in Mitochondrion
9. Oxoglutaric acid + L-Isoleucine => 3-Methyl-2-oxovaleric acid + L-Glutamic acid; EC 2.6.1.42; in Cytosol
10. Oxoglutaric acid + L-Valine => α-Ketoisovaleric acid + L-Glutamic acid; EC 2.6.1.42; in Cytosol
11. Oxoglutaric acid + L-Leucine => Ketoleucine + L-Glutamic acid; EC 2.6.1.42; in Cytosol
12. 3-Hydroxyisovaleryl-CoA => Water + 3-Methylcrotonyl-CoA; catalysed by Enoyl-CoA hydratase, mitochondrial (Echs1); EC 4.2.1.17; in Mitochondrion
13. Adenosine triphosphate + 3-Methylcrotonyl-CoA + Hydrogen carbonate => 3-Methylglutaconyl-CoA + Adenosine diphosphate; catalysed by Propionyl-CoA carboxylase beta chain, mitochondrial (Pccb), Pyruvate carboxylase, mitochondrial (Pc); EC 6.4.1.4; in Cytosol
14. Water + 3-Methylglutaconyl-CoA => 3-Hydroxy-3-methylglutaryl-CoA; EC 4.2.1.18; in Mitochondrion
15. 3-Hydroxy-3-methylglutaryl-CoA => Acetyl-CoA; catalysed by Hydroxymethylglutaryl-CoA lyase, mitochondrial (Hmgcl); EC 4.1.3.4; in Mitochondrion
16. 2 Acetyl-CoA => Acetoacetyl-CoA + Coenzyme A; catalysed by Acetyl-CoA acetyltransferase, mitochondrial; EC 2.3.1.9; in Mitochondrion
17. Acetoacetyl-CoA + Water + Acetyl-CoA => Coenzyme A + 3-Hydroxy-3-methylglutaryl-CoA; catalysed by Hydroxymethylglutaryl-CoA synthase, mitochondrial (Hmgcs2); EC 2.3.3.10; in Mitochondrion
18. 3-Hydroxy-3-methylglutaryl-CoA => Acetoacetic acid; catalysed by Hydroxymethylglutaryl-CoA lyase, mitochondrial (Hmgcl); EC 4.1.3.4; in Mitochondrial Matrix
19. Succinyl-CoA + Acetoacetic acid => Acetoacetyl-CoA + Succinic acid; catalysed by Succinyl-CoA:3-ketoacid coenzyme A transferase 2B, mitochondrial (Oxct2b); EC 2.8.3.5; in Mitochondrion
20. Ketoleucine + Thiamine pyrophosphate => Carbon dioxide + 3-Methyl-1-hydroxybutyl-ThPP; catalysed by 2-oxoisovalerate dehydrogenase (Pdha2, Pdhb); EC 1.2.4.4; in Mitochondrion
21. 3-Methyl-1-hydroxybutyl-ThPP + Lipoamide => S-(3-Methylbutanoyl)-dihydrolipoamide-E; catalysed by Pyruvate dehydrogenase E1 component subunit beta, mitochondrial (Pdhb), Pyruvate dehydrogenase E1 component subunit alpha, testis-specific form, mitochondrial (Pdha2); EC 1.2.4.4; in Mitochondrial Matrix
22. S-(3-Methylbutanoyl)-dihydrolipoamide-E + Coenzyme A => Isovaleryl-CoA + Dihydrolipoamide; catalysed by Dihydrolipoyllysine-residue succinyltransferase component of 2-oxoglutarate dehydrogenase complex, mitochondrial (Dlst); EC 2.3.1.168; in Mitochondrion
23. electron-transfer flavoprotein + Isovaleryl-CoA => Reduced electron-transfer flavoprotein + 3-Methylcrotonyl-CoA; EC 1.3.8.4; in Mitochondrion
24. electron-transfer flavoprotein + Isovaleryl-CoA <=> Reduced electron-transfer flavoprotein + 3-Methylcrotonyl-CoA; catalysed by Medium-chain specific acyl-CoA dehydrogenase, mitochondrial (Acadm); EC 1.3.8.7; in Mitochondrion
25. Dihydrolipoamide [Mitochondrion] + NAD [Mitochondrion] => Lipoamide [Mitochondrion] + NADH [Mitochondrial Matrix] + Hydrogen Ion [Mitochondrion]; catalysed by Dihydrolipoyl dehydrogenase E3 (Txnrd2) in Mitochondrial Matrix; EC 1.8.1.4
26. Lipoamide => S-(2-Methylpropionyl)-dihydrolipoamide-E; catalysed by Pyruvate dehydrogenase E1 component subunit beta, mitochondrial (Pdhb), Pyruvate dehydrogenase E1 component subunit alpha, testis-specific form, mitochondrial (Pdha2); EC 1.2.4.4; in Mitochondrial Matrix
27. Coenzyme A + S-(2-Methylpropionyl)-dihydrolipoamide-E => Isobutyryl-CoA + Dihydrolipoamide; catalysed by Dihydrolipoyllysine-residue succinyltransferase component of 2-oxoglutarate dehydrogenase complex, mitochondrial (Dlst); EC 2.3.1.168; in Mitochondrion
28. Isobutyryl-CoA + electron-transfer flavoprotein => Reduced electron-transfer flavoprotein + Methacrylyl-CoA; catalysed by Short-chain specific acyl-CoA dehydrogenase, mitochondrial (Acads), Short/branched chain specific acyl-CoA dehydrogenase, mitochondrial (Acadsb); EC 1.3.8.1; in Mitochondrion
29. Water + Methacrylyl-CoA => (S)-3-Hydroxyisobutyryl-CoA; catalysed by Enoyl-CoA hydratase, mitochondrial (Echs1); EC 4.2.1.17; in Mitochondrion
30. Water + (S)-3-Hydroxyisobutyryl-CoA => Coenzyme A + (S)-3-Hydroxyisobutyric acid; EC 3.1.2.4; in Mitochondrion
31. NAD + (S)-3-Hydroxyisobutyric acid => (S)-Methylmalonic acid semialdehyde + Hydrogen Ion + NADH; catalysed by Enoyl-CoA hydratase, mitochondrial (Echs1); EC 1.1.1.31; in Mitochondrion
32. Isobutyryl-CoA + electron-transfer flavoprotein <=> Reduced electron-transfer flavoprotein + Methacrylyl-CoA; catalysed by Medium-chain specific acyl-CoA dehydrogenase, mitochondrial (Acadm); EC 1.3.8.7; in Mitochondrion
33. Lipoamide + 2-Methyl-1-hydroxypropyl-ThPP => Thiamine pyrophosphate + S-(2-Methylbutanoyl)-dihydrolipoamide; catalysed by Pyruvate dehydrogenase E1 component subunit beta, mitochondrial (Pdhb), Pyruvate dehydrogenase E1 component subunit alpha, testis-specific form, mitochondrial (Pdha2); EC 1.2.4.4; in Cytosol
34. α-Ketoisovaleric acid + Thiamine pyrophosphate => Carbon dioxide + 2-Methyl-1-hydroxypropyl-ThPP; catalysed by 2-oxoisovalerate dehydrogenase (Pdhb, Pdha2); EC 1.2.4.4; in Cytosol
35. 3-Methyl-1-hydroxybutyl-ThPP + 2-Methyl-1-hydroxypropyl-ThPP => Thiamine pyrophosphate; catalysed by Pyruvate dehydrogenase E1 component subunit beta, mitochondrial (Pdhb), Pyruvate dehydrogenase E1 component subunit alpha, testis-specific form, mitochondrial (Pdha2); EC 1.2.4.4; in Mitochondrial Matrix
36. 3-Methyl-2-oxovaleric acid + Thiamine pyrophosphate => Carbon dioxide + 2-Methyl-1-hydroxypropyl-ThPP; catalysed by 2-oxoisovalerate dehydrogenase (Pdha2, Pdhb); EC 1.2.4.4; in Mitochondrion
37. 2-Methyl-1-hydroxypropyl-ThPP => S-(2-Methylpropionyl)-dihydrolipoamide-E; catalysed by Pyruvate dehydrogenase E1 component subunit beta, mitochondrial (Pdhb), Pyruvate dehydrogenase E1 component subunit alpha, testis-specific form, mitochondrial (Pdha2); EC 1.2.4.4; in Mitochondrial Matrix
38. Coenzyme A + S-(2-Methylbutanoyl)-dihydrolipoamide => 2-Methylbutyryl-CoA + Dihydrolipoamide; catalysed by Dihydrolipoyllysine-residue succinyltransferase component of 2-oxoglutarate dehydrogenase complex, mitochondrial (Dlst); EC 2.3.1.168; in Mitochondrion
39. 2-Methylbutyryl-CoA + electron-transfer flavoprotein <=> Tiglyl-CoA + Reduced electron-transfer flavoprotein; catalysed by Medium-chain specific acyl-CoA dehydrogenase, mitochondrial (Acadm); EC 1.3.8.7; in Mitochondrion
40. Water + Tiglyl-CoA => 2-Methyl-3-hydroxybutyryl-CoA; catalysed by Enoyl-CoA hydratase, mitochondrial (Echs1); EC 4.2.1.17; in Mitochondrion
41. NAD + 2-Methyl-3-hydroxybutyryl-CoA <=> 2-Methylacetoacetyl-CoA + NADH; catalysed by 3-hydroxyacyl-CoA dehydrogenase type-2 (Hsd17b10); in Mitochondrion
42. Coenzyme A + 2-Methylacetoacetyl-CoA => Propionyl-CoA + Acetyl-CoA; catalysed by 3-ketoacyl-CoA thiolase, mitochondrial (Acaa2); EC 2.3.1.16; in Mitochondrion
43. 2-Methylbutyryl-CoA + electron-transfer flavoprotein => Tiglyl-CoA + Reduced electron-transfer flavoprotein; catalysed by Short/branched chain specific acyl-CoA dehydrogenase, mitochondrial (Acadsb), Short-chain specific acyl-CoA dehydrogenase, mitochondrial (Acads); EC 1.3.8.1; in Mitochondrion

## Linked pathways
Pyrimidine Metabolism (SMP0000046) via (S)-beta-Aminoisobutyric acid; Citric Acid Cycle (SMP0000057) via Acetyl-CoA, Succinyl-CoA; Propanoate Metabolism (SMP0000016) via Propionyl-CoA

## Proteins
Pyruvate carboxylase, mitochondrial (Pc, Q05920); Pyruvate dehydrogenase E1 component subunit beta, mitochondrial (Pdhb, Q9D051); Pyruvate dehydrogenase E1 component subunit alpha, testis-specific form, mitochondrial (Pdha2, P35487); Propionyl-CoA carboxylase beta chain, mitochondrial (Pccb, Q99MN9); Dihydrolipoyllysine-residue succinyltransferase component of 2-oxoglutarate dehydrogenase complex, mitochondrial (Dlst, Q9D2G2); Thioredoxin reductase 2, mitochondrial (Txnrd2, Q9JLT4); 3-hydroxyacyl-CoA dehydrogenase type-2 (Hsd17b10, O08756); 3-ketoacyl-CoA thiolase, mitochondrial (Acaa2, Q8BWT1); 4-aminobutyrate aminotransferase, mitochondrial (Abat, P61922); Enoyl-CoA hydratase, mitochondrial (Echs1, Q8BH95); Short-chain specific acyl-CoA dehydrogenase, mitochondrial (Acads, Q07417); Short/branched chain specific acyl-CoA dehydrogenase, mitochondrial (Acadsb, Q9DBL1); Medium-chain specific acyl-CoA dehydrogenase, mitochondrial (Acadm, P45952); Hydroxymethylglutaryl-CoA synthase, mitochondrial (Hmgcs2, P54869); Hydroxymethylglutaryl-CoA lyase, mitochondrial (Hmgcl, P38060); Alpha-aminoadipic semialdehyde dehydrogenase (Aldh7a1, Q9DBF1); Aldehyde dehydrogenase family 16 member A1 (Aldh16a1, Q571I9); Succinyl-CoA:3-ketoacid coenzyme A transferase 2B, mitochondrial (Oxct2b, Q9ESL0)

## Metabolites
(S)-3-Hydroxyisobutyric acid; (S)-3-Hydroxyisobutyryl-CoA; (S)-Methylmalonic acid semialdehyde; (S)-beta-Aminoisobutyric acid; 2-Methyl-1-hydroxypropyl-ThPP; 2-Methyl-3-hydroxybutyryl-CoA; 2-Methylacetoacetyl-CoA; 2-Methylbutyryl-CoA; 3-Hydroxy-3-methylglutaryl-CoA; 3-Hydroxyisovaleryl-CoA; 3-Methyl-1-hydroxybutyl-ThPP; 3-Methyl-2-oxovaleric acid; 3-Methylcrotonyl-CoA; 3-Methylglutaconyl-CoA; Acetoacetic acid; Acetoacetyl-CoA; Acetyl-CoA; Adenosine diphosphate; Adenosine triphosphate; Carbon dioxide; Coenzyme A; Dihydrolipoamide; Hydrogen Ion; Hydrogen carbonate; Hydrogen peroxide; Isobutyryl-CoA; Isovaleryl-CoA; Ketoleucine; L-Glutamic acid; L-Isoleucine; L-Leucine; L-Valine; Lipoamide; Methacrylyl-CoA; Methylmalonic acid; NAD; NADH; Oxoglutaric acid; Oxygen; Phosphate; Propionyl-CoA; R-Methylmalonyl-CoA; Reduced electron-transfer flavoprotein; S-(2-Methylbutanoyl)-dihydrolipoamide; S-(2-Methylpropionyl)-dihydrolipoamide-E; S-(3-Methylbutanoyl)-dihydrolipoamide-E; S-Methylmalonyl-CoA; Succinic acid; Succinyl-CoA; Thiamine pyrophosphate; Tiglyl-CoA; Water; electron-transfer flavoprotein; α-Ketoisovaleric acid

## References
PMID 3385530, PMID 16141072, PMID 15489334, PMID 18034455, PMID 1581363, PMID 9268726, PMID 2185014, PMID 8102917, PMID 8617516, PMID 8692959

Pathway: Isovaleric Aciduria (SMP0120503, PW121757)